Organism: Rattus norvegicus (translated from human by orthology)
Evidence: text mining, prediction, high-throughput screens or automatic expansion of pathway diagrams; not curated as such by hand

Text-mined or predicted regulation:
- A0A0G2JSI8 regulates transcription of [this gene product] [HTRIdb, ReMap, DoRothEA confidence D; PMID 20610535]
- A6HC66 regulates transcription of [this gene product] [PAZAR, DoRothEA confidence D; PMID 21447827]
- Transcription factors without a cited paper, each regulates transcription of [this gene product]: A0A0G2JXN7, A6HID6, A6HIJ2, A6JL60, A6JXS1, A6K0R2, Atf2, Bcl6, Cdx2, Creb1, Ebf1, Erg, Esrra, Etv1, Foxm1, Foxo1, Mafb, Mef2a, Mef2c, Meis1, Nfkb1, Nr2f6, Nr5a2, Pax5, Pdx1, Pgr, Prdm1, Rbpj, Runx3, Satb1, Tcf7l2, Terf1, Terf2, Tfap2a, Zzz3 [ReMap, DoRothEA confidence D]; A0A8I5ZMQ8, Foxa1, Foxp1, Gata2, Gata3, Tp53 [PAZAR, ReMap, DoRothEA confidence B]; A6IHU9, E2f4, Esr1, Ets1, Fos, Hnf4a, Runx1, Spi1, Tfap2c [PAZAR, DoRothEA confidence D]; Batf, Bcl11a [ENCODE-distal, ReMap, DoRothEA confidence D]; Tcf12 [ENCODE-distal]; Zfp263 [ENCODE-proximal, PAZAR, DoRothEA confidence D]

Target: Tpd52
Identifier: A0A0G2K865